# Folate transport and metabolism - Methylophaga marina
KEGG pathway mmaf04981
Organism: Methylophaga marina (Prokaryotes > Bacteria > other Gammaproteobacteria > Methylophaga)
The steps and any description are KEGG's general ones. This genome's genes are matched to them by orthology.
Class: Organismal Systems > Digestive system

Genes:
GCM100_14860: dihydrofolate reductase [K00287; EC 1.5.1.3]
GCM100_26490: hypothetical protein [K00600; EC 2.1.2.1]
thyA (GCM100_17600): thymidylate synthase [K00560; EC 2.1.1.45]
metH (GCM100_22370): methionine synthase [K00548; EC 2.1.1.13]
